Organism: Streptomyces cyaneochromogenes. Proteins placed by automatic annotation (unreviewed entries).

Sub-pathway: 5-aminolevulinate from L-glutamyl-tRNA(Glu)
Step 1 of 2: glutamyl-tRNA reductase (EC 1.2.1.70). Genes: hemA (EJ357_26485, A0A3Q9EUU3)
  (S)-4-amino-5-oxopentanoate + tRNA(Glu) + NADP(+) = L-glutamyl-tRNA(Glu) + NADPH + H(+) [RHEA:12344]
Step 2 of 2: glutamate-1-semialdehyde 2,1-aminomutase (EC 5.4.3.8). Genes: hemL (EJ357_26795, A0A3S9MBR7)
  (S)-4-amino-5-oxopentanoate = 5-aminolevulinate [RHEA:14265]

Sub-pathway: coproporphyrinogen-III from 5-aminolevulinate
Step 1 of 4: porphobilinogen synthase (EC 4.2.1.24). Genes: hemB (EJ357_26535, A0A3Q9EVM9)
  2 5-aminolevulinate = porphobilinogen + 2 H2O + H(+) [RHEA:24064]
Step 4 of 4: uroporphyrinogen decarboxylase (EC 4.1.1.37). Genes: hemE (EJ357_35695, A0A3Q9ESC1)
  uroporphyrinogen III + 4 H(+) = coproporphyrinogen III + 4 CO2 [RHEA:19865]

Pathway: protoporphyrin-IX biosynthesis (porphyrin-containing compound metabolism) in Streptomyces cyaneochromogenes.
